Organism: Streptomyces ipomoeae 91-03. Proteins placed by automatic annotation (unreviewed entries).

Member. Genes: STRIP9103_01530 (L1L070)
  1,2-di-(9Z-octadecenoyl)-sn-glycero-3-cytidine-5'-diphosphate + 1D-myo-inositol 3-phosphate = 1,2-di-(9Z-octadecenoyl)-sn-glycero-3-phospho-(1D-myo-inositol-3-phosphate) + CMP + H(+) [RHEA:61216]
  a CDP-1,2-diacyl-sn-glycerol + 1D-myo-inositol 3-phosphate = a 1,2-diacyl-sn-glycero-3-phospho-(1D-myo-inositol-3-phosphate) + CMP + H(+) [RHEA:60504]

Pathway: phosphatidylinositol phosphate biosynthesis (phospholipid metabolism) in Streptomyces ipomoeae 91-03.
